L-threonine biosynthesis in Magnetospirillum fulvum

Class: Amino-acid biosynthesis. Proteins placed by automatic annotation (unreviewed entries).

Sub-pathway: L-threonine from L-aspartate
Step 1 of 5: aspartate kinase (EC 2.7.2.4). Genes: SAMN04244559_01818 (A0A1H6HN42)
  L-aspartate + ATP = 4-phospho-L-aspartate + ADP [RHEA:23776]
Step 2 of 5: aspartate-semialdehyde dehydrogenase (EC 1.2.1.11). Genes: asd (SAMN04244559_02766, A0A1H6IZW6)
  L-aspartate 4-semialdehyde + phosphate + NADP(+) = 4-phospho-L-aspartate + NADPH + H(+) [RHEA:24284]
Step 4 of 5: homoserine kinase (EC 2.7.1.39). Genes: thrB (SAMN04244559_02589, A0A1H6IRR5)
  L-homoserine + ATP = O-phospho-L-homoserine + ADP + H(+) [RHEA:13985]

Not placed at a step:
Other members. Genes: SAMN04244559_00593 (A0A1H6H0Y0)
